Solute transport > channels > VIC superfamily > cation channel (DMI1)
Zea mays, MapMan bin assignment (MapMan store resource 537)

Identifier: 24.3.2.5
Parent bin: Solute transport > channels > VIC superfamily

Genes assigned to this bin (4):
LOC103631754, LOC732770, LOC732836, Zm00001d039801
